MapMan bin: Chromatin organisation > post-translational histone modification > PRC1 bifunctional histone ubiquitination and methylation reader complex > core components > modification writer component BMI1
Species: Cucumis sativus L.
Database: MapMan bin assignment (PLAZA 5.0)
Identifier: 12.3.6.1.1
Parent bin: Chromatin organisation > post-translational histone modification > PRC1 bifunctional histone ubiquitination and methylation reader complex > core components

Genes assigned to this bin (3):
- CsaV3_2G004020
- CsaV3_2G013690
- CsaV3_3G012640
